Organism: Brassica napus
Source: MapMan bin assignment (PLAZA 5.0)

Genes assigned to this bin (2):
- A05p38760
- C05p57770

MapMan bin: RNA processing > pre-mRNA splicing > U12-type-intron-specific minor spliceosome > U11/U12 small nuclear ribonucleoprotein particle (snRNP) > RNA chaperone (U11/U12-31K)
Identifier: 16.2.4.2.3
Parent bin: RNA processing > pre-mRNA splicing > U12-type-intron-specific minor spliceosome > U11/U12 small nuclear ribonucleoprotein particle (snRNP)
